Integrated stress response (ISR) signaling pathway - Microcaecilia unicolor
KEGG pathway muo04156
Organism: Microcaecilia unicolor (Eukaryotes > Animals > Amphibians > Gymnophiona)
The steps and any description are KEGG's general ones. This genome's genes are matched to them by orthology.
Class: Cellular Processes > Cell growth and death

## Genes
* EIF2S1 (115477226): eukaryotic translation initiation factor 2 subunit 1 [K03237]
* EIF2S2 (115476006): translation initiation factor 2 subunit 2 [K03238]
* EIF2B1 (115480893): translation initiation factor eIF-2B subunit alpha [K03239]
* EIF2B5 (115478453): translation initiation factor eIF-2B subunit epsilon [K03240]
* EIF2B3 (115472644): translation initiation factor eIF-2B subunit gamma [K03241]
* 115478205: translation initiation factor 2 subunit 3 [K03242]
* EIF2B4 (115466976): translation initiation factor eIF-2B subunit delta [K03680]
* HSPA9 (115475684): LOW QUALITY PROTEIN: stress-70 protein, mitochondrial [K04043]
* HSPD1 (115473835): 60 kDa heat shock protein, mitochondrial [K04077; EC 5.6.1.7]
* 115458986: heat shock protein HSP 90-beta-like [K04079]
* HSP90AB1 (115465334): heat shock protein HSP 90-beta [K04079]
* HSP90AA1 (115477177): heat shock protein HSP 90-alpha [K04079]
* ATF4 (115473430): cyclic AMP-dependent transcription factor ATF-4 [K04374]
* DDIT3 (115465843): DNA damage-inducible transcript 3 protein [K04452]
* 115469421: tumor necrosis factor receptor superfamily member 10A/B [K04722]
* PPP1CA (115456544): LOW QUALITY PROTEIN: serine/threonine-protein phosphatase PP1-alpha catalytic subunit [K06269; EC 3.1.3.16]
* PPP1CB (115465706): serine/threonine-protein phosphatase PP1-beta catalytic subunit [K06269; EC 3.1.3.16]
* PPP1CC (115480112): serine/threonine-protein phosphatase PP1-gamma catalytic subunit [K06269; EC 3.1.3.16]
* MTOR (115482677): LOW QUALITY PROTEIN: serine/threonine-protein kinase mTOR [K07203; EC 2.7.11.1]
* RPTOR (115473548): regulatory associated protein of mTOR [K07204]
* CHAC2 (115464230): glutathione-specific gamma-glutamylcyclotransferase 2 isoform X1 [K07232; EC 4.3.2.7]
* CHAC1 (115478120): glutathione-specific gamma-glutamylcyclotransferase 1 [K07232; EC 4.3.2.7]
* MLST8 (115476114): target of rapamycin complex subunit LST8 [K08266]
* DDIT4 (115471202): DNA-damage-inducible transcript 4 [K08270]
* GABARAPL1 (115457775): gamma-aminobutyric acid receptor-associated protein-like 1 [K08341]
* GABARAP (115458372): gamma-aminobutyric acid receptor-associated protein [K08341]
* 115458892: gamma-aminobutyric acid receptor-associated protein-like 2 [K08341]
* GABARAPL2 (115471012): gamma-aminobutyric acid receptor-associated protein-like 2 [K08341]
* LONP1 (115480732): lon protease homolog, mitochondrial [K08675; EC 3.4.21.53]
* EIF2AK3 (115461322): eukaryotic translation initiation factor 2-alpha kinase 3 isoform X1 [K08860; EC 2.7.11.1]
* ATF5 (115466479): activating transcription factor 5 [K09044]
* HSPA5 (115472906): endoplasmic reticulum chaperone BiP [K09490; EC 5.6.1.10]
* PMAIP1 (115462913): phorbol-12-myristate-13-acetate-induced protein 1 [K10131]
* 115459158: telomere length regulation protein TEL2 homolog [K11137]
* TELO2 (115476255): telomere length regulation protein TEL2 homolog isoform X1 [K11137]
* AKT1S1 (115466625): proline-rich AKT1 substrate 1 [K16184]
* EIF2AK1 (115476535): eukaryotic translation initiation factor 2-alpha kinase 1 [K16194; EC 2.7.11.1]
* EIF2AK2 (115465714): interferon-induced, double-stranded RNA-activated protein kinase [K16195; EC 2.7.11.1]
* EIF2AK4 (115477065): eIF-2-alpha kinase GCN2 [K16196; EC 2.7.11.1]
* 115466575: protein phosphatase 1 regulatory subunit 15B [K17558]
* PPP1R15B (115481703): protein phosphatase 1 regulatory subunit 15B [K17558]
* GRB10 (115471669): growth factor receptor-bound protein 10 [K20064]
* 115476285: DEP domain-containing mTOR-interacting protein [K20402]
* DEPTOR (115480082): DEP domain-containing mTOR-interacting protein [K20402]
* CHCHD2 (115482664): coiled-coil-helix-coiled-coil-helix domain-containing protein 2 [K22758]
* CHCHD10 (115480061): coiled-coil-helix-coiled-coil-helix domain-containing protein 10, mitochondrial [K22759]
* 115458769: metalloendopeptidase OMA1, mitochondrial [K23010; EC 3.4.24.-]
* OMA1 (115472950): metalloendopeptidase OMA1, mitochondrial [K23010; EC 3.4.24.-]
